# Protein modification > glycosylation > N-linked glycosylation > dolichol-phosphate-glucose synthase (ALG5)

Organism: Chlamydomonas reinhardtii
Source: MapMan bin assignment (PLAZA 5.0)

Genes assigned to this bin (1):
- CHLRE_16g652850v5 (uncharacterized protein)

Identifier: 18.1.1.3
Parent bin: Protein modification > glycosylation > N-linked glycosylation
